Pathway: Lysine biosynthesis - Candidatus Thiothrix anitrata
KEGG pathway tani00300
Organism: Candidatus Thiothrix anitrata (Prokaryotes > Bacteria > other Gammaproteobacteria > Thiothrix)
Genes are placed on KEGG's reference pathway by orthology. The organism may not use every step.
Class: Metabolism > Amino acid metabolism

Lysine biosynthesis, succinyl-DAP pathway, aspartate => lysine (module M00016, complete in this genome)
1. L-Aspartate => 4-Phospho-L-aspartate. ATP + L-Aspartate <=> ADP + 4-Phospho-L-aspartate (R00480, EC 2.7.2.4). Catalysed by aspartate kinase: J8380_16925.
2. 4-Phospho-L-aspartate => L-Aspartate 4-semialdehyde. L-Aspartate 4-semialdehyde + Orthophosphate + NADP+ <=> 4-Phospho-L-aspartate + NADPH + H+ (R02291, EC 1.2.1.11). Catalysed by aspartate-semialdehyde dehydrogenase: asd (J8380_08930), J8380_17350.
3. L-Aspartate 4-semialdehyde => (2S,4S)-4-Hydroxy-2,3,4,5-tetrahydrodipicolinate. L-Aspartate 4-semialdehyde + Pyruvate <=> (2S,4S)-4-Hydroxy-2,3,4,5-tetrahydrodipicolinate + H2O (R10147, EC 4.3.3.7). Catalysed by 4-hydroxy-tetrahydrodipicolinate synthase: J8380_02760.
4. (2S,4S)-4-Hydroxy-2,3,4,5-tetrahydrodipicolinate => 2,3,4,5-Tetrahydrodipicolinate. 2,3,4,5-Tetrahydrodipicolinate + NAD+ + H2O <=> (2S,4S)-4-Hydroxy-2,3,4,5-tetrahydrodipicolinate + NADH + H+ (R04198, EC 1.17.1.8). Catalysed by 4-hydroxy-tetrahydrodipicolinate reductase: dapB (J8380_16280). Alternatively: 2,3,4,5-Tetrahydrodipicolinate + NADP+ + H2O <=> (2S,4S)-4-Hydroxy-2,3,4,5-tetrahydrodipicolinate + NADPH + H+ (R04199, EC 1.17.1.8). Catalysed by 4-hydroxy-tetrahydrodipicolinate reductase: dapB.
5. 2,3,4,5-Tetrahydrodipicolinate => N-Succinyl-2-L-amino-6-oxoheptanedioate. Succinyl-CoA + 2,3,4,5-Tetrahydrodipicolinate + H2O <=> CoA + N-Succinyl-2-L-amino-6-oxoheptanedioate (R04365, EC 2.3.1.117). Catalysed by 2,3,4,5-tetrahydropyridine-2,6-dicarboxylate N-succinyltransferase: dapD (J8380_16115).
6. N-Succinyl-2-L-amino-6-oxoheptanedioate <=> N-Succinyl-LL-2,6-diaminoheptanedioate. N-Succinyl-LL-2,6-diaminoheptanedioate + 2-Oxoglutarate <=> N-Succinyl-2-L-amino-6-oxoheptanedioate + L-Glutamate (R04475, EC 2.6.1.17). Catalysed by acetylornithine/N-succinyldiaminopimelate aminotransferase: J8380_00170, J8380_15835; N-succinyldiaminopimelate aminotransferase: dapC (J8380_16120).
7. N-Succinyl-LL-2,6-diaminoheptanedioate => LL-2,6-Diaminoheptanedioate. N-Succinyl-LL-2,6-diaminoheptanedioate + H2O <=> Succinate + LL-2,6-Diaminoheptanedioate (R02734, EC 3.5.1.18). Catalysed by succinyl-diaminopimelate desuccinylase: dapE (J8380_00475).
8. LL-2,6-Diaminoheptanedioate <=> meso-2,6-Diaminoheptanedioate (R02735, EC 5.1.1.7). Catalysed by diaminopimelate epimerase: dapF (J8380_05805).
9. meso-2,6-Diaminoheptanedioate => L-Lysine. meso-2,6-Diaminoheptanedioate <=> L-Lysine + CO2 (R00451, EC 4.1.1.20). Catalysed by diaminopimelate decarboxylase: lysA (J8380_01680).

Further reactions
* meso-2,6-Diaminoheptanedioate => UDP-N-acetylmuramoyl-L-alanyl-gamma-D-glutamyl-meso-2,6-diaminopimelate. ATP + UDP-N-acetylmuramoyl-L-alanyl-D-glutamate + meso-2,6-Diaminoheptanedioate <=> ADP + Orthophosphate + UDP-N-acetylmuramoyl-L-alanyl-gamma-D-glutamyl-meso-2,6-diaminopimelate (R02788, EC 6.3.2.13). Catalysed by UDP-N-acetylmuramoyl-L-alanyl-D-glutamate--2,6-diaminopimelate ligase: J8380_01090.
* UDP-N-acetylmuramoyl-L-alanyl-gamma-D-glutamyl-meso-2,6-diaminopimelate => UDP-N-acetylmuramoyl-L-alanyl-D-glutamyl-6-carboxy-L-lysyl-D-alanyl-D-alanine. ATP + UDP-N-acetylmuramoyl-L-alanyl-gamma-D-glutamyl-meso-2,6-diaminopimelate + D-Alanyl-D-alanine <=> ADP + Orthophosphate + UDP-N-acetylmuramoyl-L-alanyl-D-glutamyl-6-carboxy-L-lysyl-D-alanyl-D-alanine (R04617, EC 6.3.2.10). Catalysed by UDP-N-acetylmuramoyl-tripeptide--D-alanyl-D-alanine ligase: J8380_01085.
* L-Homoserine <=> L-Aspartate 4-semialdehyde. L-Homoserine + NAD+ <=> L-Aspartate 4-semialdehyde + NADH + H+ (R01773, EC 1.1.1.3). Catalysed by homoserine dehydrogenase: J8380_16010.
* L-Homoserine <=> L-Aspartate 4-semialdehyde. L-Homoserine + NADP+ <=> L-Aspartate 4-semialdehyde + NADPH + H+ (R01775, EC 1.1.1.3). Catalysed by homoserine dehydrogenase: J8380_16010.

Modules complete in this genome
* Lysine biosynthesis, succinyl-DAP pathway, aspartate => lysine (M00016)
